Transport, Mitochondrial in Rhodotorula sp.
Subsystem of Rhodotorula sp. strain JG-1b (RamanLab/Metabolic-Modelling-of-the-ISS-Microbiome), a genome-scale metabolic model of Rhodotorula sp.. It holds 19 reactions and 15 genes.
The model file names no subsystems; reactions are grouped by the subsystem or pathway that their identifiers have in BiGG, VMH, KEGG or MetaCyc, so a group may be only a fragment of its pathway.

1. CTPCMP antiport (CTPtm_m0)
   CTP [cytosol] + 2 H+ [cytosol] + CMP [m0] -> CMP [cytosol] + CTP [m0] + 2 H+ [m0]
   Genes: RHOSPDRAFT_14786

2. oxaloacetate transport mitochondrial (OAAt2m_m0)
   H+ [cytosol] + Oxaloacetate [cytosol] <-> H+ [m0] + Oxaloacetate [m0]
   Genes: RHOSPDRAFT_11569

3. phosphate transport via hydroxide ion symport mitochondrial (PIt5m_m0)
   Phosphate [cytosol] + hydroxide ion HO [m0] <-> hydroxide ion HO [cytosol] + Phosphate [m0]
   Genes: RHOSPDRAFT_29402

4. 2 oxodicarboylate transporter mitochondrial (OXO2Ctm_m0)
   Oxaloglutarate [cytosol] + 2-Oxoglutarate [m0] <-> 2-Oxoglutarate [cytosol] + Oxaloglutarate [m0]
   Genes: RHOSPDRAFT_29268

5. UTPUMP antiport (UTPtm_m0)
   2 H+ [cytosol] + UTP [cytosol] + UMP [m0] -> UMP [cytosol] + 2 H+ [m0] + UTP [m0]
   Genes: RHOSPDRAFT_14786

6. malate transport mitochondrial (MALtm_m0)
   L-Malate [cytosol] + Phosphate [m0] <-> Phosphate [cytosol] + L-Malate [m0]
   Genes: RHOSPDRAFT_35790

7. S Adenosyl L methionine reversible transport mitochondrial (AMETtm_m0)
   S-Adenosyl-L-methionine [cytosol] <-> S-Adenosyl-L-methionine [m0]
   Genes: RHOSPDRAFT_23247

8. FADFMN antiport (FADFMNtm_m0)
   FAD [cytosol] + FMN [m0] -> FMN [cytosol] + FAD [m0]
   Genes: RHOSPDRAFT_31009

9. CoA transporter mitochondrial irreversible (COAtim_m0)
   CoA [cytosol] -> CoA [m0]
   Genes: RHOSPDRAFT_29701

10. GTPGDP translocase mitochondrial electroneutral (GTPt2m_m0)
   GTP [cytosol] + H+ [cytosol] + GDP [m0] -> GDP [cytosol] + GTP [m0] + H+ [m0]
   Genes: RHOSPDRAFT_36414

11. ornithine mitochondrial transport via proton antiport (ORNt3m_m0)
   H+ [cytosol] + 2,5-Diaminopentanoate [m0] <-> 2,5-Diaminopentanoate [cytosol] + H+ [m0]
   Genes: RHOSPDRAFT_19916

12. carnithine acetylcarnithine carrier mitochondrial (CRNCARtm_m0)
   O-Acetylcarnitine [cytosol] + Carnitine [m0] -> Carnitine [cytosol] + O-Acetylcarnitine [m0]
   Genes: RHOSPDRAFT_29153

13. phosphate transporter mitochondrial (PIt2m_m0)
   H+ [cytosol] + Phosphate [cytosol] <-> H+ [m0] + Phosphate [m0]
   Genes: RHOSPDRAFT_34178

14. Glutamate transport uniporter mitochondrial (GLUt7m_m0)
   L-Glutamate [cytosol] -> L-Glutamate [m0]
   Genes: RHOSPDRAFT_28811

15. Aspartate glutamate transporter (ASPGLU2m_m0)
   L-Glutamate [cytosol] + L-Aspartate [m0] -> L-Aspartate [cytosol] + L-Glutamate [m0]
   Genes: RHOSPDRAFT_28811

16. CO2 transport diffusion mitochondrial (CO2tm_m0)
   CO2 [cytosol] <-> CO2 [m0]

17. fumarate reductase cytosolicmitochondrial (FRDcm_m0), EC 1.3.5.1, 1.3.99.1
   Fumarate [cytosol] + FADH2 [m0] -> Succinate [cytosol] + FAD [m0]
   Genes: RHOSPDRAFT_33406

18. succinate fumarate transport mitochondrial (SUCFUMtm_m0)
   Succinate [cytosol] + Fumarate [m0] -> Fumarate [cytosol] + Succinate [m0]
   Genes: RHOSPDRAFT_35790 and RHOSPDRAFT_36370

19. succinate transport mitochondrial (SUCCtm_m0)
   Succinate [cytosol] + Phosphate [m0] -> Phosphate [cytosol] + Succinate [m0]
   Genes: RHOSPDRAFT_35790